Aminobenzoate degradation - Paraurantiacibacter namhicola
KEGG pathway anh00627
Organism: Paraurantiacibacter namhicola (Prokaryotes > Bacteria > Alphaproteobacteria > Paraurantiacibacter)
The steps and any description are KEGG's general ones. This genome's genes are matched to them by orthology.
Class: Metabolism > Xenobiotics biodegradation and metabolism

## Reactions
  Crotonoyl-CoA => (S)-3-Hydroxybutanoyl-CoA. (S)-3-Hydroxybutanoyl-CoA <=> Crotonoyl-CoA + H2O (R03026, EC 4.2.1.17). Catalysed by enoyl-CoA hydratase: echA8 (A6F65_01038).
  Thiobenzamide => Thiobenzamide S-oxide. Thiobenzamide + Oxygen + NADPH + H+ <=> Thiobenzamide S-oxide + NADP+ + H2O (R07836, EC 1.14.13.-). Catalysed by monooxygenase: ethA (A6F65_00762).
  Thiobenzamide S-oxide => Thiobenzamide S,S-dioxide. Thiobenzamide S-oxide + NADPH + H+ + Oxygen <=> Thiobenzamide S,S-dioxide + NADP+ + H2O (R07837, EC 1.14.13.-). Catalysed by monooxygenase: ethA.
  Benzonitrile => Benzoate. Benzonitrile + 2 H2O <=> Benzoate + Ammonia (R05591, EC 3.5.5.1). Catalysed by nitrilase: A6F65_01457.
  Benzamide => Benzoate. Benzamide + H2O <=> Benzoate + Ammonia (R05590, EC 3.5.1.4). Catalysed by amidase: gatA_3 (A6F65_02379).
